DTDP-L-rhamnose biosynthesis in Neisseria gonorrhoeae FA 1090

Class: Carbohydrate biosynthesis. Proteins placed by automatic annotation (unreviewed entries).

Member: dTDP-4-dehydrorhamnose 3,5-epimerase (EC 5.1.3.13). Genes: NGO_10165 (A0A0H4IT86)
  dTDP-4-dehydro-6-deoxy-alpha-D-glucose = dTDP-4-dehydro-beta-L-rhamnose [RHEA:16969]
Member: dTDP-4-dehydrorhamnose reductase (EC 1.1.1.133). Genes: NGO_0332 (Q5F9Q9)
  dTDP-beta-L-rhamnose + NADP(+) = dTDP-4-dehydro-beta-L-rhamnose + NADPH + H(+) [RHEA:21796]
